L-kynurenine degradation in Botrytis porri

Class: Amino-acid degradation. Proteins placed by automatic annotation (unreviewed entries).

Sub-pathway: L-alanine and anthranilate from L-kynurenine
Step 1 of 1: kynureninase (EC 3.7.1.3). Genes: BNA5 (BPOR_0930g00020, A0A4Z1K7W1)
  L-kynurenine + H2O = anthranilate + L-alanine + H(+) [RHEA:16813]
  3-hydroxy-L-kynurenine + H2O = 3-hydroxyanthranilate + L-alanine + H(+) [RHEA:25143]
Step 1 of 1: kynureninase (EC 3.7.1.3). Genes: BNA5 (BPOR_0291g00030, A0A4Z1KR07)
  3-hydroxy-L-kynurenine + H2O = 3-hydroxyanthranilate + L-alanine + H(+) [RHEA:25143]
  L-kynurenine + H2O = anthranilate + L-alanine + H(+) [RHEA:16813]
